One subsystem of EMBL GEMs Aureimonas jatrophae L7 484 KACC 16230 DSM 25025, a genome-scale metabolic model of Aureimonas jatrophae L7 484 KACC 16230 DSM 25025: 13 reactions and 17 genes.
The model file names no subsystems; reactions are grouped by the subsystem or pathway that their identifiers have in BiGG, VMH, KEGG or MetaCyc, so a group may be only a fragment of its pathway.

1. Aspartate kinase, EC 2.7.2.4
   L-Aspartate + ATP <-> 4-Phospho-L-aspartate + ADP  (cytosol)
   Genes: WP_090673396.1

2. Aspartate-semialdehyde dehydrogenase, EC 1.2.1.11
   L-Aspartate 4-semialdehyde + NADP+ + Phosphate <-> 4-Phospho-L-aspartate + H+ + NADPH  (cytosol)
   Genes: WP_090675669.1

3. L-allo-threonine dehydrogenase, EC 1.1.1.381
   L-Allo-threonine + NADP+ <-> L-2-Amino-3-oxobutanoate + H+ + NADPH  (cytosol)
   Genes: WP_090668597.1 or WP_090669693.1

4. Homoserine dehydrogenase (NADPH), EC 1.1.1.3
   L-Homoserine + NADP+ <-> L-Aspartate 4-semialdehyde + H+ + NADPH  (cytosol)
   Genes: WP_090674664.1

5. Dihydrodipicolinate synthase
   L-Aspartate 4-semialdehyde + Pyruvate -> 2,3-Dihydrodipicolinate + H+ + 2 H2O  (cytosol)
   Genes: WP_090668283.1 or WP_090673297.1

6. Dihydrodipicolinate reductase (NADPH), EC 1.3.1.26
   2,3-Dihydrodipicolinate + H+ + NADPH -> NADP+ + 2,3,4,5-Tetrahydrodipicolinate  (cytosol)
   Genes: WP_090667639.1

7. Tetrahydrodipicolinate succinylase, EC 2.3.1.117
   H2O + Succinyl-CoA + 2,3,4,5-Tetrahydrodipicolinate -> CoA + N-Succinyl-2-L-amino-6-oxoheptanedioate  (cytosol)
   Genes: WP_090677161.1

8. Succinyldiaminopimelate transaminase, EC 2.6.1.17
   2-Oxoglutarate + N-Succinyl-LL-2,6-diaminoheptanedioate <-> L-Glutamate + N-Succinyl-2-L-amino-6-oxoheptanedioate  (cytosol)
   Genes: WP_090671112.1 or WP_090675912.1

9. Homoserine kinase, EC 2.7.1.39
   ATP + L-Homoserine -> ADP + H+ + O-Phospho-L-homoserine  (cytosol)
   Genes: WP_090672050.1

10. Threonine synthase, EC 4.2.3.1
   H2O + O-Phospho-L-homoserine -> Phosphate + L-Threonine  (cytosol)
   Genes: WP_090672685.1

11. Succinyl-diaminopimelate desuccinylase, EC 3.5.1.18
   H2O + N-Succinyl-LL-2,6-diaminoheptanedioate -> LL-2,6-Diaminoheptanedioate + Succinate  (cytosol)
   Genes: WP_090670823.1 or WP_090677159.1

12. Diaminopimelate epimerase, EC 5.1.1.7
   LL-2,6-Diaminoheptanedioate <-> Meso-2,6-Diaminoheptanedioate  (cytosol)
   Genes: WP_090667241.1

13. Diaminopimelate decarboxylase, EC 4.1.1.20
   Meso-2,6-Diaminoheptanedioate + H+ -> CO2 + L-Lysine  (cytosol)
   Genes: WP_090673511.1

Subsystem: Threonine and Lysine Metabolism